One subsystem of AGORA2 Herbaspirillum huttiense NFYY 53159, a genome-scale metabolic model of Herbaspirillum huttiense NFYY 53159, version 2.01: 3 reactions and 4 genes.
Reactions are grouped by the subsystem they have in other AGORA2 strains.

1. Superoxide Dismutase, EC 1.15.1.1
   2 H+ + 2 superoxide → Hydrogen peroxide + O2  (cytoplasm)
   Genes: Herbaspirillum_huttiense_NFYY_53159__.RAST.CDS.1178 or Herbaspirillum_huttiense_NFYY_53159__.RAST.CDS.2325
   KEGG R00275; MetaNetX MNXR104498

2. hydrogen peroxide reductase (thioredoxin), EC 1.11.1.7
   Hydrogen peroxide + Reduced thioredoxin → 2 H2O + Oxidized thioredoxin  (cytoplasm)
   Genes: Herbaspirillum_huttiense_NFYY_53159__.RAST.CDS.863
   MetaNetX MNXR84323

3. Hydrogen-Peroxide:Hydrogen-Peroxide Oxidoreductase Ec:1.11.1.6
   2 Hydrogen peroxide → 2 H2O + O2  (cytoplasm)
   Genes: Herbaspirillum_huttiense_NFYY_53159__.RAST.CDS.1280
   MetaNetX MNXR1045

Subsystem: ROS detoxification